Guanine degradation in Stenomitos frigidus ULC18

Class: Purine metabolism. Proteins placed by automatic annotation (unreviewed entries).

Sub-pathway: xanthine from guanine
Step 1 of 1: guanine deaminase (EC 3.5.4.3). Genes: guaD (C7B82_01015, A0A2T1ER46)
  guanine + H2O + H(+) = xanthine + NH4(+) [RHEA:14665]
